Reactions with no subsystem in Kamptonema sp. PCC 6506 (part 1 of 3)
Subsystem of Oscillatoria_sp__PCC_6506__Oscillatoria_sp__PCC_9029_net_KBase_model (jackmeersman/ComputationalBiologyResearch), a genome-scale metabolic model of Kamptonema sp. PCC 6506. It holds 358 reactions and 336 genes.

reaction | equation | compartment | EC | gene rule | PMID
quinone reductase | NADPH + H+ + Ubiquinone-8 -> NADP + Ubiquinol-8 | cytosol_0 | 1.6.5.2, 1.6.99.6 | (kb|g.595.peg.5480) and (kb|g.595.peg.5539) and (kb|g.595.peg.2350) and (kb|g.595.peg.437) and (kb|g.595.peg.5350) | -
N-Acyl-L-aspartate amidohydrolase | H2O + N-Acyl-L-aspartate <-> L-Aspartate + Carboxylic acid | cytosol_0 | 3.5.1.15 | kb|g.595.peg.592 | -
aminopeptidase | H2O + gly-asp-L <-> Glycine + L-Aspartate | cytosol_0 | 3.4.13.18 | ((kb|g.595.peg.1936 or kb|g.595.peg.4145)) or ((kb|g.595.peg.3773)) | -
Gly-Phe aminopeptidase | H2O + Gly-Phe <-> Glycine + L-Phenylalanine | cytosol_0 | 3.4.11.2 | ((kb|g.595.peg.1936 or kb|g.595.peg.4145)) or ((kb|g.595.peg.3773)) | -
aminopeptidase | H2O + L-alanylglycine <-> Glycine + L-Alanine | cytosol_0 | 3.4.13.18 | ((kb|g.595.peg.4145 or kb|g.595.peg.1936)) or ((kb|g.595.peg.3773)) | -
Gly-Try aminopeptidase | H2O + Gly-Tyr <-> Glycine + L-Tyrosine | cytosol_0 | 3.4.11.2 | ((kb|g.595.peg.1936 or kb|g.595.peg.4145)) or ((kb|g.595.peg.3773)) | -
aminopeptidase | H2O + Gly-Gln <-> Glycine + L-Glutamine | cytosol_0 | 3.4.13.18 | ((kb|g.595.peg.4145 or kb|g.595.peg.1936)) or ((kb|g.595.peg.3773)) | -
Gly-Cys aminopeptidase | H2O + Gly-Cys <-> Glycine + L-Cysteine | cytosol_0 | 3.4.11.2 | ((kb|g.595.peg.4145 or kb|g.595.peg.1936)) or ((kb|g.595.peg.3773)) | -
methionyl aminopeptidase | H2O + gly-glu-L <-> L-Glutamate + Glycine | cytosol_0 | - | ((kb|g.595.peg.1936 or kb|g.595.peg.4145)) or ((kb|g.595.peg.3773)) | -
10-Formyltetrahydrofolate:L-glutamate ligase (ADP-forming) | ATP + L-Glutamate + 10-Formyltetrahydrofolate -> ADP + Phosphate + H+ + 10-Formyl-THF-L-glutamate | cytosol_0 | 6.3.2.12, 6.3.2.17 | (kb|g.595.peg.6227) and (kb|g.595.peg.6227) | -
methionyl aminopeptidase | H2O + ala-L-glu-L <-> L-Glutamate + L-Alanine | cytosol_0 | - | ((kb|g.595.peg.1936 or kb|g.595.peg.4145)) or ((kb|g.595.peg.3773)) | -
4-Hydroxy-L-glutamate:2-oxoglutarate aminotransferase | 2-Oxoglutarate + 4-Hydroxy-L-glutamate <-> L-Glutamate + 4-Hydroxy-2-oxoglutarate | cytosol_0 | 2.6.1.23 | kb|g.595.peg.2604 or kb|g.595.peg.369 or kb|g.595.peg.169 or kb|g.595.peg.4661 or kb|g.595.peg.360 | -
gamma glutamyltranspeptidase family protein | L-Glutamate + H+ + L-3-Cyanoalanine -> H2O + CO2 + gamma-Glutamyl-3-aminopropiononitrile | cytosol_0 | 2.3.2.2 | kb|g.595.peg.5784 | -
Hydrogenobyrinate  <=> Hydrogenobyrinate a,c diamide | H2O + 2 ATP + 2 L-Glutamine + Hydrogenobyrinate <-> 2 ADP + PPi + 2 L-Glutamate + H+ + Hydrogenobyrinate diamide | cytosol_0 | - | kb|g.595.peg.2888 or kb|g.595.peg.35 or kb|g.595.peg.2278 | -
ATP:L-glutamate 1-phosphotransferase | ATP + L-Glutamate + H+ <-> ADP + L-Glutamyl 1-phosphate | cytosol_0 | 2.7.2.13 | kb|g.595.peg.983 | -
GramNegativeBiomass auto biomass | 0.010648 Diisoheptadecanoylphosphatidylglycerol + 0.179456 L-Serine + 0.00309647 Cl- + 0.00309647 TPP + 0.0472019 L-Tryptophan + 0.00309647 Mg + 0.010648 phosphatidylethanolamine dioctadecanoyl + 0.00309647 Menaquinone 8 + 0.00309647 Heme + 0.154519 L-Phenylalanine + 0.352233 L-Valine + 0.0250106 core oligosaccharide lipid A + 0.00309647 Tetrahydrofolate + 0.00309647 Co2+ + 0.0250106 Bactoprenyl diphosphate + 0.211073 L-Threonine + 0.0908319 UTP + 0.00309647 K+ + 0.00309647 Calomide + 0.00309647 10-Formyltetrahydrofolate + 0.200831 L-Aspartate + 0.127801 L-Methionine + 0.246697 L-Arginine + 0.0139072 dGTP + 0.0792636 L-Histidine + 35.5403 H2O + 0.00309647 NADP + 0.00309647 Fe2+ + 0.00309647 S-Adenosyl-L-methionine + Protein biosynthesis + 0.00309647 Ubiquinone-8 + RNA transcription + DNA replication + 0.427934 L-Alanine + 0.010648 Diisoheptadecanoylphosphatidylethanolamine + 0.50987 Glycine + 0.010648 Stearoylcardiolipin (B. subtilis) + 0.00309647 fe3 + 0.010648 Phosphatidylglycerol dioctadecanoyl + 0.120677 L-Tyrosine + 0.00309647 Cu2+ + 0.00309647 Ca2+ + 0.00309647 GSH + 0.0181363 TTP + 0.010648 Dianteisoheptadecanoylphosphatidylglycerol + 0.00309647 Spermidine + 0.00309647 ACP + 0.0139072 dCTP + 0.00309647 Mn2+ + 0.00309647 Riboflavin + 0.00309647 CoA + 0.00309647 Siroheme + 0.285438 L-Lysine + 0.010648 Anteisoheptadecanoylcardiolipin (B. subtilis) + 0.00309647 5-Methyltetrahydrofolate + 0.00309647 Zn2+ + 0.010648 Dianteisoheptadecanoylphosphatidylethanolamine + 0.0250106 Peptidoglycan polymer (n subunits) + 0.241799 L-Isoleucine + 0.00309647 Sulfate + 0.219088 L-Glutamate + 0.135407 GTP + 0.00309647 Putrescine + 0.219088 L-Glutamine + 0.200831 L-Asparagine + 0.184355 L-Proline + 0.00309647 FAD + 0.00309647 Pyridoxal phosphate + 0.375389 L-Leucine + 0.0761465 L-Cysteine + 0.010648 Isoheptadecanoylcardiolipin (B. subtilis) + 0.0181363 dATP + 0.00309647 2-Demethylmenaquinone 8 + 0.0841036 CTP + 40.1102 ATP + 0.00309647 NAD -> 0.00309647 apo-ACP + 0.0250106 Peptidoglycan polymer (n-1 subunits) + Biomass + 40 H+ + 39.9969 Phosphate + 0.00309647 Cobinamide + 0.00309647 Dimethylbenzimidazole + 0.484605 PPi + 40 ADP | cytosol_0 | - | - | -
Teichoic acid (glucose substituted) export | Prenol-45n teichoic acid-glucose substituted + Peptidoglycan polymer (n-1 subunits) <-> H+ + Undecaprenylphosphate + glycerol teichoic acid (n=45), linked, glucose substituted | cytosol_0 | 3.6.3.40 | kb|g.595.peg.4190 | -
Teichoic acid (unsubstituted) export | Prenol-45n teichoic acid + Peptidoglycan polymer (n-1 subunits) <-> H+ + Undecaprenylphosphate + glycerol teichoic acid (n=45), linked, unsubstituted | cytosol_0 | 3.6.3.40 | kb|g.595.peg.4190 | -
Teichoic acid (D-alanine substituted) export | Prenol-45n teichoic acid-alanine substituted + Peptidoglycan polymer (n-1 subunits) <-> H+ + Undecaprenylphosphate + glycerol teichoic acid (n=45), linked, D-ala substituted | cytosol_0 | 3.6.3.40 | kb|g.595.peg.4190 | -
Peptidoglycan subunit synthesis | Undecaprenyl-diphospho-N-acetylmuramoyl--N-acetylglucosamine-L-ala-D-glu-meso-2-6-diaminopimeloyl-D-ala-D-ala + Peptidoglycan polymer (n-1 subunits) <-> Bactoprenyl diphosphate + Peptidoglycan polymer (n subunits) | cytosol_0 | - | kb|g.595.peg.5092 or kb|g.595.peg.5307 or kb|g.595.peg.3715 or kb|g.595.peg.2903 | -
methionyl aminopeptidase | H2O + ala-L-Thr-L <-> L-Alanine + L-Threonine | cytosol_0 | - | ((kb|g.595.peg.4145 or kb|g.595.peg.1936)) or ((kb|g.595.peg.3773)) | -
aminopeptidase | H2O + Ala-Gln <-> L-Alanine + L-Glutamine | cytosol_0 | 3.4.13.18 | ((kb|g.595.peg.1936 or kb|g.595.peg.4145)) or ((kb|g.595.peg.3773)) | -
aminopeptidase | H2O + ala-L-asp-L <-> L-Alanine + L-Aspartate | cytosol_0 | 3.4.13.18 | ((kb|g.595.peg.4145 or kb|g.595.peg.1936)) or ((kb|g.595.peg.3773)) | -
aminopeptidase | H2O + Ala-His <-> L-Alanine + L-Histidine | cytosol_0 | 3.4.13.18 | ((kb|g.595.peg.4145 or kb|g.595.peg.1936)) or ((kb|g.595.peg.3773)) | -
methionyl aminopeptidase | H2O + H+ + met-L-ala-L <-> L-Alanine + L-Methionine | cytosol_0 | - | ((kb|g.595.peg.1936 or kb|g.595.peg.4145)) or ((kb|g.595.peg.3773)) | -
aminopeptidase | H2O + Gly-Met <-> Glycine + L-Methionine | cytosol_0 | 3.4.13.18 | ((kb|g.595.peg.4145 or kb|g.595.peg.1936)) or ((kb|g.595.peg.3773)) | -
Gly-Leu aminopeptidase | H2O + Gly-Leu <-> Glycine + L-Leucine | cytosol_0 | 3.4.11.2 | ((kb|g.595.peg.4145 or kb|g.595.peg.1936)) or ((kb|g.595.peg.3773)) | -
Glycodeoxycholate amidohydrolase | H2O + Glycodeoxycholate <-> Glycine + Deoxycholate | cytosol_0 | 3.5.1.24 | kb|g.595.peg.4387 or kb|g.595.peg.3364 or kb|g.595.peg.3295 or kb|g.595.peg.3412 | -
methionyl aminopeptidase | H2O + gly-asn-L <-> Glycine + L-Asparagine | cytosol_0 | - | ((kb|g.595.peg.4145 or kb|g.595.peg.1936)) or ((kb|g.595.peg.3773)) | -
Taurodeoxycholate amidohydrolase | H2O + Taurodeoxycholate <-> Taurine + Deoxycholate | cytosol_0 | 3.5.1.24 | kb|g.595.peg.4387 or kb|g.595.peg.3295 or kb|g.595.peg.3364 or kb|g.595.peg.3412 | -
L-Histidinol:NAD+ oxidoreductase | H2O + 2 NAD + L-Histidinol <-> 2 NADH + 3 H+ + L-Histidine | cytosol_0 | 1.1.1.23 | kb|g.595.peg.2622 | -
thiazole phosphate synthesis | ATP + L-Tyrosine + L-Cysteine + 1-deoxy-D-xylulose5-phosphate -> H2O + CO2 + PPi + AMP + L-Alanine + 2 H+ + 4-Methyl-5--2-phosphoethyl-thiazole + 4-Hydroxy-benzylalcohol | cytosol_0 | - | (kb|g.595.peg.2957 or kb|g.595.peg.6330 or kb|g.595.peg.1707 or kb|g.595.peg.673) and (kb|g.595.peg.3039) and (kb|g.595.peg.5085 or kb|g.595.peg.5405) and (kb|g.595.peg.5030) | -
Biotin synthase | S-Adenosyl-L-methionine + S + Dethiobiotin -> L-Methionine + H+ + BIOT + 5'-Deoxyadenosine | cytosol_0 | 2.8.1.6 | kb|g.595.peg.5630 | -
Biotin:apo-[propionyl-CoA:carbon-dioxide ligase (ADP-forming)] | ATP + BIOT + Apo-[propionyl-CoA-carboxylase (ATP-hydrolysing)] <-> PPi + AMP + H+ + Holo-[propionyl-CoA-carboxylase (ATP-hydrolysing)] | cytosol_0 | 6.3.4.10 | kb|g.595.peg.4227 | -
FACOAL160(ISO) | ATP + CoA + fa6 -> PPi + AMP + fa6coa | cytosol_0 | 6.2.1.3 | kb|g.595.peg.5867 or kb|g.595.peg.786 or kb|g.595.peg.5206 or kb|g.595.peg.5695 or kb|g.595.peg.5496 or kb|g.595.peg.6145 or kb|g.595.peg.2161 or kb|g.595.peg.1131 or kb|g.595.peg.4251 or kb|g.595.peg.5601 or kb|g.595.peg.5359 or kb|g.595.peg.5822 or kb|g.595.peg.5394 or kb|g.595.peg.78 or kb|g.595.peg.307 or kb|g.595.peg.2151 or kb|g.595.peg.6107 or kb|g.595.peg.6109 or kb|g.595.peg.827 | -
isohexadecanoyl-1-acylglycerol-3-phosphate O-acyltransferase | fa6coa + 1-isohexadecanoyl-sn-glycerol 3-phosphate -> CoA + H+ + 1,2-diisohexadecanoyl-sn-glycerol 3-phosphate | cytosol_0 | 2.3.1.51 | kb|g.595.peg.4241 or kb|g.595.peg.1159 | -
isohexadecanoyl-phosphatidate cytidylyltransferase | CTP + 1,2-diisohexadecanoyl-sn-glycerol 3-phosphate <-> PPi + H+ + CDP-1,2-diisohexadecanoylglycerol | cytosol_0 | 2.7.7.41 | kb|g.595.peg.4474 | -
isohexadecanoyl-CDPdiacylglycerol:sn-glycerol-3-phosphate 3-phosphatidyltransferase | Glycerol-3-phosphate + CDP-1,2-diisohexadecanoylglycerol <-> CMP + Diisohexadecanoylphosphatidylglycerophosphate | cytosol_0 | 2.7.8.5 | kb|g.595.peg.4253 | -
isohexadecanoyl-Diacylglycerol kinase | ATP + 1,2-Diisohexadecanoyl-sn-glycerol <-> ADP + 1,2-diisohexadecanoyl-sn-glycerol 3-phosphate | cytosol_0 | 2.7.1.107 | kb|g.595.peg.1160 | -
isohexadecanoyl-glycerol-3-phosphate O-acyltransferase | Glycerol-3-phosphate + fa6coa -> CoA + 1-isohexadecanoyl-sn-glycerol 3-phosphate | cytosol_0 | 2.3.1.15 | (kb|g.595.peg.4223) and (kb|g.595.peg.5990) | -
14-methyl-pentadecanoyl-ACP:[acyl-carrier-protein] transferase | CoA + 2 H+ + 14-methyl-pentadecanoyl-ACP <-> fa6coa + ACP | cytosol_0 | 2.3.1.0 | kb|g.595.peg.5557 or kb|g.595.peg.2220 or kb|g.595.peg.5055 or kb|g.595.peg.5363 or kb|g.595.peg.5372 or kb|g.595.peg.5654 or kb|g.595.peg.5657 or kb|g.595.peg.5565 or kb|g.595.peg.5074 or kb|g.595.peg.5812 or kb|g.595.peg.4460 or kb|g.595.peg.5137 or kb|g.595.peg.5949 or kb|g.595.peg.5132 or kb|g.595.peg.5126 or kb|g.595.peg.5286 or kb|g.595.peg.6290 or kb|g.595.peg.5377 or kb|g.595.peg.5099 or kb|g.595.peg.5281 | -
Acyl carrier protein acetyltransferase | CoA + Myristoyl-ACP <-> Myristoyl-CoA + ACP | cytosol_0 | - | kb|g.595.peg.5565 or kb|g.595.peg.5074 or kb|g.595.peg.5812 or kb|g.595.peg.4460 or kb|g.595.peg.5654 or kb|g.595.peg.5657 or kb|g.595.peg.5557 or kb|g.595.peg.2220 or kb|g.595.peg.5055 or kb|g.595.peg.5372 or kb|g.595.peg.5363 or kb|g.595.peg.6290 or kb|g.595.peg.5099 or kb|g.595.peg.5377 or kb|g.595.peg.5281 or kb|g.595.peg.5132 or kb|g.595.peg.5286 or kb|g.595.peg.5126 or kb|g.595.peg.5137 or kb|g.595.peg.5949 | -
myristoyl-glycerol-3-phosphate O-acyltransferase | Glycerol-3-phosphate + Myristoyl-CoA -> CoA + 1-tetradecanoyl-sn-glycerol 3-phosphate | cytosol_0 | 2.3.1.15 | (kb|g.595.peg.5990) and (kb|g.595.peg.4223) | -
1-tetradecanoyl-sn-glycerol 3-phosphate O-acyltransferase (n-C14:0) | H+ + Myristoyl-ACP + 1-tetradecanoyl-sn-glycerol 3-phosphate -> ACP + 1,2-ditetradecanoyl-sn-glycerol 3-phosphate | cytosol_0 | 2.3.1.51 | kb|g.595.peg.4241 or kb|g.595.peg.1159 | -
stearyl-ACP:[acyl-carrier-protein] transferase | CoA + H+ + Octodecanoyl-ACP <-> strcoa + ACP | cytosol_0 | 2.3.1.3 | kb|g.595.peg.5281 or kb|g.595.peg.5099 or kb|g.595.peg.5377 or kb|g.595.peg.6290 or kb|g.595.peg.5132 or kb|g.595.peg.5286 or kb|g.595.peg.5126 or kb|g.595.peg.5949 or kb|g.595.peg.5137 or kb|g.595.peg.4460 or kb|g.595.peg.5812 or kb|g.595.peg.5074 or kb|g.595.peg.5565 or kb|g.595.peg.5657 or kb|g.595.peg.5654 or kb|g.595.peg.2220 or kb|g.595.peg.5557 or kb|g.595.peg.5363 or kb|g.595.peg.5055 or kb|g.595.peg.5372 | -
stearoyl-1-acylglycerol-3-phosphate O-acyltransferase | H+ + strcoa + 1-octadecanoyl-sn-glycerol 3-phosphate -> CoA + 1,2-dioctadecanoyl-sn-glycerol 3-phosphate | cytosol_0 | 2.3.1.51 | kb|g.595.peg.4241 or kb|g.595.peg.1159 | -
CDP-diacylglycerol synthetase (n-C18:0) | CTP + 1,2-dioctadecanoyl-sn-glycerol 3-phosphate <-> PPi + H+ + CDP-1,2-dioctadecanoylglycerol | cytosol_0 | 2.7.7.41 | kb|g.595.peg.4474 | -
Phosphatidylglycerol synthase (n-C18:0) | Glycerol-3-phosphate + CDP-1,2-dioctadecanoylglycerol <-> CMP + Phosphatidylglycerophosphate dioctadecanoyl | cytosol_0 | 2.7.8.5 | kb|g.595.peg.4253 | -
phosphatidylglycerol phosphate phosphatase (n-C18:0) | H2O + Phosphatidylglycerophosphate dioctadecanoyl -> H+ + Phosphatidylglycerol dioctadecanoyl + Phosphate | cytosol_0 | 3.1.3.27 | unknown gene | -
stearoyl-cardiolipin synthase | 2 Phosphatidylglycerol dioctadecanoyl -> Glycerol + Stearoylcardiolipin (B. subtilis) | cytosol_0 | - | unknown gene | -
Phosphatidylserine syntase (n-C18:0) | CDP-1,2-dioctadecanoylglycerol + L-Serine -> CMP + 2 H+ + phosphatidylserine dioctadecanoyl | cytosol_0 | 2.7.8.8 | unknown gene | -
Phosphatidylserine decarboxylase (n-C18:0) | phosphatidylserine dioctadecanoyl + 2 H+ -> CO2 + phosphatidylethanolamine dioctadecanoyl | cytosol_0 | 4.1.1.65 | unknown gene | -
diacylglycerol kinase (n-C18:0) | ATP + 1,2-Diacyl-sn-glycerol dioctadecanoyl <-> ADP + 1,2-dioctadecanoyl-sn-glycerol 3-phosphate | cytosol_0 | 2.7.1.107 | kb|g.595.peg.1160 | -
13-methyl-tetra-decanoyl-ACP:[acyl-carrier-protein] transferase | CoA + 2 H+ + 13-methyl-tetra-decanoyl-ACP <-> fa3coa + ACP | cytosol_0 | 2.3.1.0 | kb|g.595.peg.5372 or kb|g.595.peg.5055 or kb|g.595.peg.5363 or kb|g.595.peg.2220 or kb|g.595.peg.5557 or kb|g.595.peg.5657 or kb|g.595.peg.5654 or kb|g.595.peg.4460 or kb|g.595.peg.5812 or kb|g.595.peg.5565 or kb|g.595.peg.5074 or kb|g.595.peg.5949 or kb|g.595.peg.5137 or kb|g.595.peg.5286 or kb|g.595.peg.5126 or kb|g.595.peg.5132 or kb|g.595.peg.5099 or kb|g.595.peg.5377 or kb|g.595.peg.5281 or kb|g.595.peg.6290 | -
isopentadecanoyl-glycerol-3-phosphate O-acyltransferase | Glycerol-3-phosphate + fa3coa -> CoA + 1-isopentadecanoyl-sn-glycerol 3-phosphate | cytosol_0 | 2.3.1.15 | (kb|g.595.peg.4223) and (kb|g.595.peg.5990) | -
isopentadecanoyl-1-acylglycerol-3-phosphate O-acyltransferase | fa3coa + 1-isopentadecanoyl-sn-glycerol 3-phosphate -> CoA + H+ + 1,2-diisopentadecanoyl-sn-glycerol 3-phosphate | cytosol_0 | 2.3.1.51 | kb|g.595.peg.1159 or kb|g.595.peg.4241 | -
isopentadecanoyl-Diacylglycerol kinase | ATP + 1,2-Diisopentadecanoyl-sn-glycerol <-> ADP + 1,2-diisopentadecanoyl-sn-glycerol 3-phosphate | cytosol_0 | 2.7.1.107 | kb|g.595.peg.1160 | -
isopentadecanoyl-phosphatidate cytidylyltransferase | CTP + 1,2-diisopentadecanoyl-sn-glycerol 3-phosphate <-> PPi + H+ + CDP-1,2-diisopentadecanoylglycerol | cytosol_0 | 2.7.7.41 | kb|g.595.peg.4474 | -
isopentadecanoyl-CDPdiacylglycerol:sn-glycerol-3-phosphate 3-phosphatidyltransferase | Glycerol-3-phosphate + CDP-1,2-diisopentadecanoylglycerol <-> CMP + Diisopentadecanoylphosphatidylglycerophosphate | cytosol_0 | 2.7.8.5 | kb|g.595.peg.4253 | -
2-methylbutanoyl-CoA:[acyl-carrier-protein] transferase | 2-Methylbutyryl-CoA + ACP <-> CoA + H+ + 2-methylbutyryl-ACP | cytosol_0 | 2.3.1.0 | kb|g.595.peg.6290 or kb|g.595.peg.5099 or kb|g.595.peg.5377 or kb|g.595.peg.5281 or kb|g.595.peg.5132 or kb|g.595.peg.5286 or kb|g.595.peg.5126 or kb|g.595.peg.5137 or kb|g.595.peg.5949 or kb|g.595.peg.5074 or kb|g.595.peg.5565 or kb|g.595.peg.4460 or kb|g.595.peg.5812 or kb|g.595.peg.5654 or kb|g.595.peg.5657 or kb|g.595.peg.5557 or kb|g.595.peg.2220 or kb|g.595.peg.5372 or kb|g.595.peg.5055 or kb|g.595.peg.5363 | -
4-methyl-3-oxo-hexanoyl-ACP:malonyl-[acyl-carrier-protein] C-acyltransferase (decarboxylating) | Malonyl-acyl-carrierprotein- + 2-methylbutyryl-ACP -> CO2 + ACP + 4-methyl-3-oxo-hexanoyl-ACP | cytosol_0 | 2.3.1.0 | (kb|g.595.peg.4237 or kb|g.595.peg.6153) and (kb|g.595.peg.4069 or kb|g.595.peg.5368 or kb|g.595.peg.5121) | -
2-methylpropionyl-CoA:[acyl-carrier-protein] transferase | Isobutyryl-CoA + ACP <-> CoA + H+ + isobutyryl-ACP | cytosol_0 | 2.3.1.0 | kb|g.595.peg.5372 or kb|g.595.peg.5055 or kb|g.595.peg.5363 or kb|g.595.peg.2220 or kb|g.595.peg.5557 or kb|g.595.peg.5812 or kb|g.595.peg.4460 or kb|g.595.peg.5565 or kb|g.595.peg.5074 or kb|g.595.peg.5657 or kb|g.595.peg.5654 or kb|g.595.peg.5949 or kb|g.595.peg.5137 or kb|g.595.peg.5099 or kb|g.595.peg.5377 or kb|g.595.peg.5281 or kb|g.595.peg.6290 or kb|g.595.peg.5126 or kb|g.595.peg.5286 or kb|g.595.peg.5132 | -
2-methylpropionyl-ACP:malonyl-[acyl-carrier-protein] C-acyltransferase (decarboxylating) | Malonyl-acyl-carrierprotein- + isobutyryl-ACP -> CO2 + ACP + 4-methyl-3-oxo-pentanoyl-ACP | cytosol_0 | 2.3.1.0 | (kb|g.595.peg.6153 or kb|g.595.peg.4237) and (kb|g.595.peg.4069 or kb|g.595.peg.5368 or kb|g.595.peg.5121) | -
14-methyl-hexa-decanoyl-ACP:[acyl-carrier-protein] transferase | CoA + 2 H+ + 14-methyl-hexa-decanoyl-ACP <-> fa12coa + ACP | cytosol_0 | 2.3.1.0 | kb|g.595.peg.5126 or kb|g.595.peg.5286 or kb|g.595.peg.5132 or kb|g.595.peg.5099 or kb|g.595.peg.5377 or kb|g.595.peg.5281 or kb|g.595.peg.6290 or kb|g.595.peg.5949 or kb|g.595.peg.5137 or kb|g.595.peg.5657 or kb|g.595.peg.5654 or kb|g.595.peg.5812 or kb|g.595.peg.4460 or kb|g.595.peg.5565 or kb|g.595.peg.5074 or kb|g.595.peg.5372 or kb|g.595.peg.5055 or kb|g.595.peg.5363 or kb|g.595.peg.2220 or kb|g.595.peg.5557 | -
anteisoheptadecanoyl-1-acylglycerol-3-phosphate O-acyltransferase | fa12coa + 1-anteisoheptadecanoyl-sn-glycerol 3-phosphate -> CoA + H+ + 1,2-dianteisoheptadecanoyl-sn-glycerol 3-phosphate | cytosol_0 | 2.3.1.51 | kb|g.595.peg.4241 or kb|g.595.peg.1159 | -
anteisoheptadecanoyl-Diacylglycerol kinase | ATP + 1,2-Dianteisoheptadecanoyl-sn-glycerol <-> ADP + 1,2-dianteisoheptadecanoyl-sn-glycerol 3-phosphate | cytosol_0 | 2.7.1.107 | kb|g.595.peg.1160 | -
anteisoheptadecanoyl-phosphatidate cytidylyltransferase | CTP + 1,2-dianteisoheptadecanoyl-sn-glycerol 3-phosphate <-> PPi + H+ + CDP-1,2-dianteisoheptadecanoylglycerol | cytosol_0 | 2.7.7.41 | kb|g.595.peg.4474 | -
anteisoheptadecanoyl-CDPdiacylglycerol:sn-glycerol-3-phosphate 3-phosphatidyltransferase | Glycerol-3-phosphate + CDP-1,2-dianteisoheptadecanoylglycerol <-> CMP + Dianteisoheptadecanoylphosphatidylglycerophosphate | cytosol_0 | 2.7.8.5 | kb|g.595.peg.4253 | -
anteisoheptadecanoyl-Phosphatidylglycerophosphate phosphohydrolase | Dianteisoheptadecanoylphosphatidylglycerophosphate + H2O -> H+ + Phosphate + Dianteisoheptadecanoylphosphatidylglycerol | cytosol_0 | 3.1.3.27 | unknown gene | -
anteisoheptadecanoyl-cardiolipin synthase | 2 Dianteisoheptadecanoylphosphatidylglycerol -> Glycerol + Anteisoheptadecanoylcardiolipin (B. subtilis) | cytosol_0 | - | unknown gene | -
anteisoheptadecanoyl-CDPdiacylglycerol-serine O-phosphatidyltransferase | CDP-1,2-dianteisoheptadecanoylglycerol + L-Serine -> 2 H+ + CMP + Dianteisoheptadecanoylphosphatidylserine | cytosol_0 | 2.7.8.8 | unknown gene | -
anteisoheptadecanoyl-phosphatidylserine decarboxylase | 2 H+ + Dianteisoheptadecanoylphosphatidylserine -> Dianteisoheptadecanoylphosphatidylethanolamine + CO2 | cytosol_0 | 4.1.1.65 | unknown gene | -
anteisoheptadecanoyl-glycerol-3-phosphate O-acyltransferase | Glycerol-3-phosphate + fa12coa -> CoA + 1-anteisoheptadecanoyl-sn-glycerol 3-phosphate | cytosol_0 | 2.3.1.15 | (kb|g.595.peg.5990) and (kb|g.595.peg.4223) | -
12-methyl-tetra-decanoyl-ACP:[acyl-carrier-protein] transferase | CoA + 2 H+ + 12-methyl-tetra-decanoyl-ACP <-> fa4coa + ACP | cytosol_0 | 2.3.1.0 | kb|g.595.peg.6290 or kb|g.595.peg.5099 or kb|g.595.peg.5377 or kb|g.595.peg.5281 or kb|g.595.peg.5286 or kb|g.595.peg.5126 or kb|g.595.peg.5132 or kb|g.595.peg.5137 or kb|g.595.peg.5949 or kb|g.595.peg.5565 or kb|g.595.peg.5074 or kb|g.595.peg.4460 or kb|g.595.peg.5812 or kb|g.595.peg.5654 or kb|g.595.peg.5657 or kb|g.595.peg.5372 or kb|g.595.peg.5363 or kb|g.595.peg.5055 or kb|g.595.peg.5557 or kb|g.595.peg.2220 | -
anteisopentadecanoyl-glycerol-3-phosphate O-acyltransferase | Glycerol-3-phosphate + fa4coa -> CoA + 1-anteisopentadecanoyl-sn-glycerol 3-phosphate | cytosol_0 | 2.3.1.15 | (kb|g.595.peg.4223) and (kb|g.595.peg.5990) | -
anteisopentadecanoyl-1-acylglycerol-3-phosphate O-acyltransferase | fa4coa + 1-anteisopentadecanoyl-sn-glycerol 3-phosphate -> CoA + H+ + 1,2-dianteisopentadecanoyl-sn-glycerol 3-phosphate | cytosol_0 | 2.3.1.51 | kb|g.595.peg.1159 or kb|g.595.peg.4241 | -
anteisopentadecanoyl-phosphatidate cytidylyltransferase | CTP + 1,2-dianteisopentadecanoyl-sn-glycerol 3-phosphate <-> PPi + H+ + CDP-1,2-dianteisopentadecanoylglycerol | cytosol_0 | 2.7.7.41 | kb|g.595.peg.4474 | -
anteisopentadecanoyl-CDPdiacylglycerol:sn-glycerol-3-phosphate 3-phosphatidyltransferase | Glycerol-3-phosphate + CDP-1,2-dianteisopentadecanoylglycerol <-> CMP + Dianteisopentadecanoylphosphatidylglycerophosphate | cytosol_0 | 2.7.8.5 | kb|g.595.peg.4253 | -
anteisopentadecanoyl-Diacylglycerol kinase | ATP + 1,2-Dianteisopentadecanoyl-sn-glycerol <-> ADP + 1,2-dianteisopentadecanoyl-sn-glycerol 3-phosphate | cytosol_0 | 2.7.1.107 | kb|g.595.peg.1160 | -
12-methyl-tridecanoyl-ACP:[acyl-carrier-protein] transferase | CoA + 2 H+ + 12-methyl-tridecanoyl-ACP <-> fa1coa + ACP | cytosol_0 | 2.3.1.0 | kb|g.595.peg.5949 or kb|g.595.peg.5137 or kb|g.595.peg.5286 or kb|g.595.peg.5126 or kb|g.595.peg.5132 or kb|g.595.peg.5099 or kb|g.595.peg.5377 or kb|g.595.peg.5281 or kb|g.595.peg.6290 or kb|g.595.peg.5055 or kb|g.595.peg.5372 or kb|g.595.peg.5363 or kb|g.595.peg.2220 or kb|g.595.peg.5557 or kb|g.595.peg.5657 or kb|g.595.peg.5654 or kb|g.595.peg.5812 or kb|g.595.peg.4460 or kb|g.595.peg.5074 or kb|g.595.peg.5565 | -
isotetradecanoyl-1-acylglycerol-3-phosphate O-acyltransferase | fa1coa + 1-isotetradecanoyl-sn-glycerol 3-phosphate -> CoA + H+ + 1,2-diisotetradecanoyl-sn-glycerol 3-phosphate | cytosol_0 | 2.3.1.51 | kb|g.595.peg.4241 or kb|g.595.peg.1159 | -
isotetradecanoyl-phosphatidate cytidylyltransferase | CTP + 1,2-diisotetradecanoyl-sn-glycerol 3-phosphate <-> PPi + H+ + CDP-1,2-diisotetradecanoylglycerol | cytosol_0 | 2.7.7.41 | kb|g.595.peg.4474 | -
isotetradecanoyl-CDPdiacylglycerol:sn-glycerol-3-phosphate 3-phosphatidyltransferase | Glycerol-3-phosphate + CDP-1,2-diisotetradecanoylglycerol <-> CMP + Diisotetradecanoylphosphatidylglycerophosphate | cytosol_0 | 2.7.8.5 | kb|g.595.peg.4253 | -
isotetradecanoyl-Diacylglycerol kinase | ATP + 1,2-Diisotetradecanoyl-sn-glycerol <-> ADP + 1,2-diisotetradecanoyl-sn-glycerol 3-phosphate | cytosol_0 | 2.7.1.107 | kb|g.595.peg.1160 | -
isotetradecanoyl-glycerol-3-phosphate O-acyltransferase | Glycerol-3-phosphate + fa1coa -> CoA + 1-isotetradecanoyl-sn-glycerol 3-phosphate | cytosol_0 | 2.3.1.15 | (kb|g.595.peg.4223) and (kb|g.595.peg.5990) | -
15-methyl-hexa-decanoyl-ACP:[acyl-carrier-protein] transferase | CoA + 2 H+ + 15-methyl-hexa-decanoyl-ACP <-> fa11coa + ACP | cytosol_0 | 2.3.1.0 | kb|g.595.peg.5949 or kb|g.595.peg.5137 or kb|g.595.peg.5377 or kb|g.595.peg.5099 or kb|g.595.peg.5281 or kb|g.595.peg.6290 or kb|g.595.peg.5132 or kb|g.595.peg.5286 or kb|g.595.peg.5126 or kb|g.595.peg.2220 or kb|g.595.peg.5557 or kb|g.595.peg.5363 or kb|g.595.peg.5372 or kb|g.595.peg.5055 or kb|g.595.peg.5812 or kb|g.595.peg.4460 or kb|g.595.peg.5074 or kb|g.595.peg.5565 or kb|g.595.peg.5657 or kb|g.595.peg.5654 | -
isoheptadecanoyl-glycerol-3-phosphate O-acyltransferase | Glycerol-3-phosphate + fa11coa -> CoA + 1-isoheptadecanoyl-sn-glycerol 3-phosphate | cytosol_0 | 2.3.1.15 | (kb|g.595.peg.5990) and (kb|g.595.peg.4223) | -
isoheptadecanoyl-1-acylglycerol-3-phosphate O-acyltransferase | fa11coa + 1-isoheptadecanoyl-sn-glycerol 3-phosphate -> CoA + H+ + 1,2-diisoheptadecanoyl-sn-glycerol 3-phosphate | cytosol_0 | 2.3.1.51 | kb|g.595.peg.4241 or kb|g.595.peg.1159 | -
isoheptadecanoyl-Diacylglycerol kinase | ATP + 1,2-Diisoheptadecanoyl-sn-glycerol <-> ADP + 1,2-diisoheptadecanoyl-sn-glycerol 3-phosphate | cytosol_0 | 2.7.1.107 | kb|g.595.peg.1160 | -
isoheptadecanoyl-phosphatidate cytidylyltransferase | CTP + 1,2-diisoheptadecanoyl-sn-glycerol 3-phosphate <-> PPi + H+ + CDP-1,2-diisoheptadecanoylglycerol | cytosol_0 | 2.7.7.41 | kb|g.595.peg.4474 | -
isoheptadecanoyl-CDPdiacylglycerol:sn-glycerol-3-phosphate 3-phosphatidyltransferase | Glycerol-3-phosphate + CDP-1,2-diisoheptadecanoylglycerol <-> CMP + Diisoheptadecanoylphosphatidylglycerophosphate | cytosol_0 | 2.7.8.5 | kb|g.595.peg.4253 | -
isoheptadecanoyl-Phosphatidylglycerophosphate phosphohydrolase | H2O + Diisoheptadecanoylphosphatidylglycerophosphate -> Phosphate + Diisoheptadecanoylphosphatidylglycerol + H+ | cytosol_0 | 3.1.3.27 | unknown gene | -
isoheptadecanoyl-cardiolipin synthase | 2 Diisoheptadecanoylphosphatidylglycerol -> Glycerol + Isoheptadecanoylcardiolipin (B. subtilis) | cytosol_0 | - | unknown gene | -
isoheptadecanoyl-CDPdiacylglycerol-serine O-phosphatidyltransferase | L-Serine + CDP-1,2-diisoheptadecanoylglycerol -> 2 H+ + CMP + Diisoheptadecanoylphosphatidylserine | cytosol_0 | 2.7.8.8 | unknown gene | -
isoheptadecanoyl-phosphatidylserine decarboxylase | 2 H+ + Diisoheptadecanoylphosphatidylserine -> CO2 + Diisoheptadecanoylphosphatidylethanolamine | cytosol_0 | 4.1.1.65 | unknown gene | -
3-methylbutanoyl-CoA:[acyl-carrier-protein] transferase | Isovaleryl-CoA + ACP <-> CoA + H+ + isovaleryl-ACP | cytosol_0 | 2.3.1.0 | kb|g.595.peg.5126 or kb|g.595.peg.5286 or kb|g.595.peg.5132 or kb|g.595.peg.6290 or kb|g.595.peg.5377 or kb|g.595.peg.5099 or kb|g.595.peg.5281 or kb|g.595.peg.5137 or kb|g.595.peg.5949 or kb|g.595.peg.5654 or kb|g.595.peg.5657 or kb|g.595.peg.5565 or kb|g.595.peg.5074 or kb|g.595.peg.5812 or kb|g.595.peg.4460 or kb|g.595.peg.5372 or kb|g.595.peg.5055 or kb|g.595.peg.5363 or kb|g.595.peg.5557 or kb|g.595.peg.2220 | -
3-methylbutanoyl-ACP:malonyl-[acyl-carrier-protein] C-acyltransferase (decarboxylating) | Malonyl-acyl-carrierprotein- + isovaleryl-ACP -> CO2 + ACP + 5-methyl-3-oxo-hexanoyl-ACP | cytosol_0 | 2.3.1.0 | (kb|g.595.peg.5368 or kb|g.595.peg.4069 or kb|g.595.peg.5121) and (kb|g.595.peg.6153 or kb|g.595.peg.4237) | -
5-methyl-3-oxo-hexanoyl-ACP:NADP+ oxidoreductase | NADPH + H+ + 5-methyl-3-oxo-hexanoyl-ACP <-> NADP + 5-methyl-3-hydroxy-hexanoyl-ACP | cytosol_0 | 1.1.1.0 | kb|g.595.peg.4638 or kb|g.595.peg.4697 or kb|g.595.peg.3929 or kb|g.595.peg.6002 or kb|g.595.peg.823 or kb|g.595.peg.4266 or kb|g.595.peg.2820 | -
5-methyl-3-hydroxy-hexanoyl-ACP hydro-lyase | 5-methyl-3-hydroxy-hexanoyl-ACP -> H2O + 5-methyl-trans-hex-2-enoyl-ACP | cytosol_0 | 4.2.1.0 | unknown gene | -
5-methyl-trans-hex-2-enoyl-ACP:NADP+ oxidoreductase (A-specific) | NADPH + H+ + 5-methyl-trans-hex-2-enoyl-ACP -> NADP + 5-methyl-hexanoyl-ACP | cytosol_0 | 1.3.1.0 | kb|g.595.peg.1735 | -
5-methyl-hexanoyl-ACP:malonyl-[acyl-carrier-protein] C-acyltransferase (decarboxylating) | Malonyl-acyl-carrierprotein- + 5-methyl-hexanoyl-ACP -> CO2 + ACP + 7-methyl-3-oxo-octanoyl-ACP | cytosol_0 | 2.3.1.0 | (kb|g.595.peg.4069 or kb|g.595.peg.5368 or kb|g.595.peg.5121) and (kb|g.595.peg.4237 or kb|g.595.peg.6153) | -
7-methyl-3-oxo-octanoyl-ACP:NADP+ oxidoreductase | NADPH + H+ + 7-methyl-3-oxo-octanoyl-ACP <-> NADP + 7-methyl-3-hydroxy-octanoyl-ACP | cytosol_0 | 1.1.1.0 | kb|g.595.peg.823 or kb|g.595.peg.3929 or kb|g.595.peg.6002 or kb|g.595.peg.4266 or kb|g.595.peg.4638 or kb|g.595.peg.4697 or kb|g.595.peg.2820 | -
7-methyl-3-hydroxy-octanoyl-ACP hydro-lyase | 7-methyl-3-hydroxy-octanoyl-ACP -> 7-methyl-trans-oct-2-enoyl-ACP + H2O | cytosol_0 | 4.2.1.0 | unknown gene | -
7-methyl-trans-oct-2-enoyl-ACP:NAD+ oxidoreductase (A-specific) | NADH + H+ + 7-methyl-trans-oct-2-enoyl-ACP -> NAD + 7-methyl-octanoyl-ACP | cytosol_0 | 1.3.1.0 | kb|g.595.peg.2875 or kb|g.595.peg.4189 | -
7-methyl-octanoyl-ACP:malonyl-[acyl-carrier-protein] C-acyltransferase (decarboxylating) | Malonyl-acyl-carrierprotein- + 7-methyl-octanoyl-ACP -> CO2 + ACP + 9-methyl-3-oxo-decanoyl-ACP | cytosol_0 | 2.3.1.0 | (kb|g.595.peg.6153 or kb|g.595.peg.4237) and (kb|g.595.peg.5121 or kb|g.595.peg.4069 or kb|g.595.peg.5368) | -